A KEGG organism pathway
Organism: Natronococcus occultus (Prokaryotes > Archaea > Methanobacteriota > Natronococcus)
Genes are placed on KEGG's reference pathway by orthology. The organism may not use every step.

Genes:
* Natoc_2144: Excinuclease ABC subunit
* Natoc_3872: Excinuclease ABC subunit
* Natoc_3868: Excinuclease ABC subunit

The pathway described above: Nucleotide excision repair - Natronococcus occultus
KEGG pathway nou03420
Class: Genetic Information Processing > Replication and repair
